A KEGG organism pathway
Organism: Enterococcus saccharolyticus (Prokaryotes > Bacteria > Bacilli > Enterococcus)
Genes are placed on KEGG's reference pathway by orthology. The organism may not use every step.
Only part of this genome's gene assignments is listed here.

## Genes
* rplJ (ACMHDP_12565): large subunit ribosomal protein L10 [K02864]
* rplK (ACMHDP_12555): large subunit ribosomal protein L11 [K02867]
* rplM (ACMHDP_09715): 50S ribosomal protein L13 [K02871]
* rplN (ACMHDP_07995): large subunit ribosomal protein L14 [K02874]
* rplO (ACMHDP_07950): large subunit ribosomal protein L15 [K02876]
* rplP (ACMHDP_08010): large subunit ribosomal protein L16 [K02878]
* rplR (ACMHDP_07965): large subunit ribosomal protein L18 [K02881]
* rplT (ACMHDP_07515): large subunit ribosomal protein L20 [K02887]
* rplU (ACMHDP_12880): large subunit ribosomal protein L21 [K02888]
* rplV (ACMHDP_08020): large subunit ribosomal protein L22 [K02890]
* rplX (ACMHDP_07990): large subunit ribosomal protein L24 [K02895]
* rpmA (ACMHDP_12890): large subunit ribosomal protein L27 [K02899]
* rpmB (ACMHDP_07840): large subunit ribosomal protein L28 [K02902]
* rpmC (ACMHDP_08005): large subunit ribosomal protein L29 [K02904]
* rplC (ACMHDP_08045): large subunit ribosomal protein L3 [K02906]
* rpmD (ACMHDP_07955): large subunit ribosomal protein L30 [K02907]
* rpmG (ACMHDP_00565): large subunit ribosomal protein L33 [K02913]
* rpmG (ACMHDP_12515): large subunit ribosomal protein L33 [K02913]
* rpmH (ACMHDP_09495): large subunit ribosomal protein L34 [K02914]
* rpmI (ACMHDP_07520): large subunit ribosomal protein L35 [K02916]
* rpmJ (ACMHDP_07930): large subunit ribosomal protein L36 [K02919]
* rplE (ACMHDP_07985): large subunit ribosomal protein L5 [K02931]
* rplL (ACMHDP_12570): large subunit ribosomal protein L7/L12 [K02935]
* rplI (ACMHDP_09430): large subunit ribosomal protein L9 [K02939]
* rpsA (ACMHDP_00480): small subunit ribosomal protein S1 [K02945]
* rpsK (ACMHDP_07920): small subunit ribosomal protein S11 [K02948]
* rpsL (ACMHDP_08120): small subunit ribosomal protein S12 [K02950]
* rpsM (ACMHDP_07925): small subunit ribosomal protein S13 [K02952]
* rpsP (ACMHDP_13300): small subunit ribosomal protein S16 [K02959]
* rpsQ (ACMHDP_08000): small subunit ribosomal protein S17 [K02961]
* rpsR (ACMHDP_09440): small subunit ribosomal protein S18 [K02963]
* rpsS (ACMHDP_08025): small subunit ribosomal protein S19 [K02965]
* rpsB (ACMHDP_00695): small subunit ribosomal protein S2 [K02967]
* rpsU (ACMHDP_04580): small subunit ribosomal protein S21 [K02970]
* rpsC (ACMHDP_08015): small subunit ribosomal protein S3 [K02982]
* rpsD (ACMHDP_07650): small subunit ribosomal protein S4 [K02986]
* rpsE (ACMHDP_07960): small subunit ribosomal protein S5 [K02988]
* rpsF (ACMHDP_09450): small subunit ribosomal protein S6 [K02990]
* rpsG (ACMHDP_08115): small subunit ribosomal protein S7 [K02992]
* rpsH (ACMHDP_07975): small subunit ribosomal protein S8 [K02994]
* rpsI (ACMHDP_09720): small subunit ribosomal protein S9 [K02996]

This pathway is Ribosome - Enterococcus saccharolyticus.
KEGG pathway esy03010
Class: Genetic Information Processing > Translation
